Organism: Aquilegia oxysepala
Source: MapMan bin assignment (PLAZA 5.0)

Genes assigned to this bin (3):
- Aqoxy3G03522
- Aqoxy5G02003
- Aqoxy7G03421

MapMan bin: Protein biosynthesis > translation elongation > eEF5 poly-P/G elongation factor activity > poly-P/G elongation factor (eEF5/eIF5A)
Identifier: 17.5.3.1
Parent bin: Protein biosynthesis > translation elongation > eEF5 poly-P/G elongation factor activity
